Organism: Eubacterium pyruvativorans. Proteins placed by automatic annotation (unreviewed entries).

Member: glucose-1-phosphate adenylyltransferase (EC 2.7.7.27). Genes: glgC (SAMN05216508_10823, A0A1I7GN35)
  alpha-D-glucose 1-phosphate + ATP + H(+) = ADP-alpha-D-glucose + diphosphate [RHEA:12120]
Member: starch synthase (EC 2.4.1.21). Genes: glgA (SAMN05216508_10825, A0A1I7GN95)
  [(1->4)-alpha-D-glucosyl](n) + ADP-alpha-D-glucose = [(1->4)-alpha-D-glucosyl](n+1) + ADP + H(+) [RHEA:18189]
Other members. Genes: glgB (SAMN05216508_10824, A0A1I7GN88)

Pathway: glycogen biosynthesis (glycan biosynthesis) in Eubacterium pyruvativorans.
